TCA cycle in Leptospira santarosai serovar Shermani str LT 821
Subsystem of EMBL GEMs Leptospira santarosai serovar Shermani str LT 821, a genome-scale metabolic model of Leptospira santarosai serovar Shermani str LT 821. It holds 3 reactions and 5 genes.
The model file names no subsystems; reactions are grouped by the subsystem or pathway that their identifiers have in BiGG, VMH, KEGG or MetaCyc, so a group may be only a fragment of its pathway.

1. Pyruvate carboxylase, EC 6.4.1.1
   ATP + Bicarbonate + Pyruvate → ADP + H+ + Oxaloacetate + Phosphate  (cytosol)
   Genes: WP_004470309.1

2. Pyruvate dehydrogenase (dihydrolipoamide dehydrogenase) reversible, EC 1.8.1.4
   NAD+ + Dihydrolipoamide → H+ + NADH + Lipoamide  (cytosol)
   Genes: WP_004458390.1 or WP_004460183.1 or WP_016551860.1

3. Oxoglutarate dehydrogenase (lipoamide), EC 1.2.4.2
   2-Oxoglutarate + H+ + Lipoamide ⇌ CO2 + S Succinyldihydrolipoamide  (cytosol)
   Genes: WP_004458389.1